Sec pathway in Poriferisphaera corsica KS4

Genome GCF_007747445.1 (Planctomycetota); 6 of 9 orthologous groups present.

- SecA, Preprotein translocase subunit SecA (COG0653): KS4_RS06325 (WP_145076188.1, 686 aa), KS4_RS08400 (WP_145076976.1, 1345 aa)
- SecE, Preprotein translocase subunit SecE (COG0690): KS4_RS17450 (WP_200761502.1, 131 aa)
- SecY, Preprotein translocase subunit SecY (COG0201): KS4_RS06630 (WP_145076328.1, 464 aa)
- Srp, Signal recognition particle GTPase Srp/Ffh (COG0541): KS4_RS15765 (WP_145080362.1, 505 aa)
- FtsY, Signal recognition particle GTPase FtsY (COG0552): KS4_RS13930 (WP_145079343.1, 308 aa)
- YidC, Membrane protein insertase Oxa1/YidC/SpoIIIJ (COG0706): KS4_RS10625 (WP_145077796.1, 732 aa)
Not found in this genome: SecB (COG1952), SecG (COG1314), Oxa1 (COG1422)
